Pinene, camphor and geraniol degradation - Rhizobium hidalgonense
KEGG pathway rhid00907
Organism: Rhizobium hidalgonense (Prokaryotes > Bacteria > Alphaproteobacteria > Rhizobium)
Genes are placed on KEGG's reference pathway by orthology. The organism may not use every step.
Class: Metabolism > Metabolism of terpenoids and polyketides

Reactions
- (2E)-5-Methylhexa-2,4-dienoyl-CoA => 3-Hydroxy-5-methylhex-4-enoyl-CoA. (2E)-5-Methylhexa-2,4-dienoyl-CoA + H2O <=> 3-Hydroxy-5-methylhex-4-enoyl-CoA (R08093, EC 4.2.1.17). Catalysed by enoyl-CoA hydratase: FFM81_019295; 3-hydroxyacyl-CoA dehydrogenase / enoyl-CoA hydratase / 3-hydroxybutyryl-CoA epimerase: FFM81_018175.
- 3-Hydroxy-5-methylhex-4-enoyl-CoA => 5-Methyl-3-oxo-4-hexenoyl-CoA. 3-Hydroxy-5-methylhex-4-enoyl-CoA + NAD+ <=> 5-Methyl-3-oxo-4-hexenoyl-CoA + NADH + H+ (R08094, EC 1.1.1.35). Catalysed by 3-hydroxyacyl-CoA dehydrogenase / enoyl-CoA hydratase / 3-hydroxybutyryl-CoA epimerase: FFM81_018175.
- cis-2-Methyl-5-isopropylhexa-2,5-dienoyl-CoA => 3-Hydroxy-2,6-dimethyl-5-methylene-heptanoyl-CoA. cis-2-Methyl-5-isopropylhexa-2,5-dienoyl-CoA + H2O <=> 3-Hydroxy-2,6-dimethyl-5-methylene-heptanoyl-CoA (R06411, EC 4.2.1.17). Catalysed by enoyl-CoA hydratase: FFM81_019295; 3-hydroxyacyl-CoA dehydrogenase / enoyl-CoA hydratase / 3-hydroxybutyryl-CoA epimerase: FFM81_018175.
- trans-2-Methyl-5-isopropylhexa-2,5-dienoyl-CoA => 3-Hydroxy-2,6-dimethyl-5-methylene-heptanoyl-CoA. trans-2-Methyl-5-isopropylhexa-2,5-dienoyl-CoA + H2O <=> 3-Hydroxy-2,6-dimethyl-5-methylene-heptanoyl-CoA (R06412, EC 4.2.1.17). Catalysed by enoyl-CoA hydratase: FFM81_019295; 3-hydroxyacyl-CoA dehydrogenase / enoyl-CoA hydratase / 3-hydroxybutyryl-CoA epimerase: FFM81_018175.
